Pentose phosphate pathway in Colwellia demingiae

Class: Carbohydrate degradation. Proteins placed by automatic annotation (unreviewed entries).

Sub-pathway: D-ribose 5-phosphate from D-ribulose 5-phosphate (non-oxidative stage)
Step 1 of 1: ribose-5-phosphate isomerase (EC 5.3.1.6). Genes: rpiA (ESZ36_05890, A0A5C6QKJ1)
  aldehydo-D-ribose 5-phosphate = D-ribulose 5-phosphate [RHEA:14657]

Sub-pathway: D-glyceraldehyde 3-phosphate and beta-D-fructose 6-phosphate from D-ribose 5-phosphate and D-xylulose 5-phosphate (non-oxidative stage)
Step 2 of 3: transaldolase (EC 2.2.1.2). Genes: tal (ESZ36_10315, A0A5C6QI69)
  D-sedoheptulose 7-phosphate + D-glyceraldehyde 3-phosphate = D-erythrose 4-phosphate + beta-D-fructose 6-phosphate [RHEA:17053]

Sub-pathway: D-ribulose 5-phosphate from D-glucose 6-phosphate (oxidative stage)
Step 1 of 3: glucose-6-phosphate dehydrogenase (NADP(+)) (EC 1.1.1.49); glucose-6-phosphate dehydrogenase [NAD(P)(+)] (EC 1.1.1.363). Genes: zwf (ESZ36_00590, A0A5C6QSE7)
  D-glucose 6-phosphate + NADP(+) = 6-phospho-D-glucono-1,5-lactone + NADPH + H(+) [RHEA:15841]
Step 2 of 3: 6-phosphogluconolactonase (EC 3.1.1.31). Genes: pgl (ESZ36_00585, A0A5C6QR69)
  6-phospho-D-glucono-1,5-lactone + H2O = 6-phospho-D-gluconate + H(+) [RHEA:12556]
Step 3 of 3: phosphogluconate dehydrogenase (NADP(+)-dependent, decarboxylating) (EC 1.1.1.44). Genes: gndA (ESZ36_00245, A0A5C6QSY8)
  6-phospho-D-gluconate + NADP(+) = D-ribulose 5-phosphate + CO2 + NADPH [RHEA:10116]
